Peptidoglycan biosynthesis - Streptomyces gardneri
KEGG pathway sgx00550
Organism: Streptomyces gardneri (Prokaryotes > Bacteria > Actinomycetota > Streptomyces)
Projected from a reference pathway through KEGG orthologs, so not all of it need apply to this organism.
Class: Metabolism > Glycan biosynthesis and metabolism

## Reactions
UDP-N-acetyl-alpha-D-glucosamine => UDP-N-acetyl-3-(1-carboxyvinyl)-D-glucosamine. Phosphoenolpyruvate + UDP-N-acetyl-alpha-D-glucosamine <=> UDP-N-acetyl-3-(1-carboxyvinyl)-D-glucosamine + Orthophosphate (R00660, EC 2.5.1.7). Catalysed by UDP-N-acetylglucosamine 1-carboxyvinyltransferase: H4W23_30165, H4W23_34920, murA (H4W23_15710).
UDP-N-acetyl-3-(1-carboxyvinyl)-D-glucosamine => UDP-N-acetylmuramate. UDP-N-acetylmuramate + NAD+ <=> UDP-N-acetyl-3-(1-carboxyvinyl)-D-glucosamine + NADH + H+ (R03191, EC 1.3.1.98). Catalysed by UDP-N-acetylmuramate dehydrogenase: H4W23_23960.
UDP-N-acetylmuramate => UDP-N-acetylmuramoyl-L-alanine. ATP + UDP-N-acetylmuramate + L-Alanine <=> ADP + Orthophosphate + UDP-N-acetylmuramoyl-L-alanine (R03193, EC 6.3.2.8). Catalysed by UDP-N-acetylmuramate--alanine ligase: H4W23_30385.
UDP-N-acetylmuramoyl-L-alanine => UDP-N-acetylmuramoyl-L-alanyl-D-glutamate. ATP + UDP-N-acetylmuramoyl-L-alanine + D-Glutamate <=> ADP + Orthophosphate + UDP-N-acetylmuramoyl-L-alanyl-D-glutamate (R02783, EC 6.3.2.9). Catalysed by UDP-N-acetylmuramoylalanine--D-glutamate ligase: H4W23_10540.
UDP-N-acetylmuramoyl-L-alanyl-gamma-D-glutamyl-L-lysine + D-Alanyl-D-alanine => UDPMurNAc(oyl-L-Ala-D-gamma-Glu-L-Lys-D-Ala-D-Ala). ATP + UDP-N-acetylmuramoyl-L-alanyl-gamma-D-glutamyl-L-lysine + D-Alanyl-D-alanine <=> ADP + Orthophosphate + UDPMurNAc(oyl-L-Ala-D-gamma-Glu-L-Lys-D-Ala-D-Ala) (R04573, EC 6.3.2.10). Catalysed by UDP-N-acetylmuramoyl-tripeptide--D-alanyl-D-alanine ligase: murF (H4W23_10550).
UDPMurNAc(oyl-L-Ala-D-gamma-Glu-L-Lys-D-Ala-D-Ala) + di-trans,poly-cis-Undecaprenyl phosphate => MurAc(oyl-L-Ala-D-gamma-Glu-L-Lys-D-Ala-D-Ala)-diphospho-undecaprenol. UDPMurNAc(oyl-L-Ala-D-gamma-Glu-L-Lys-D-Ala-D-Ala) + di-trans,poly-cis-Undecaprenyl phosphate <=> UMP + MurAc(oyl-L-Ala-D-gamma-Glu-L-Lys-D-Ala-D-Ala)-diphospho-undecaprenol (R05629, EC 2.7.8.13). Catalysed by phospho-N-acetylmuramoyl-pentapeptide-transferase: H4W23_10545.
MurAc(oyl-L-Ala-D-gamma-Glu-L-Lys-D-Ala-D-Ala)-diphospho-undecaprenol => Undecaprenyl-diphospho-N-acetylmuramoyl-(N-acetylglucosamine)-L-alanyl-gamma-D-glutamyl-L-lysyl-D-alanyl-D-alanine. MurAc(oyl-L-Ala-D-gamma-Glu-L-Lys-D-Ala-D-Ala)-diphospho-undecaprenol + UDP-N-acetyl-alpha-D-glucosamine <=> Undecaprenyl-diphospho-N-acetylmuramoyl-(N-acetylglucosamine)-L-alanyl-gamma-D-glutamyl-L-lysyl-D-alanyl-D-alanine + UDP (R05662, EC 2.4.1.227). Catalysed by UDP-N-acetylglucosamine--N-acetylmuramyl-(pentapeptide) pyrophosphoryl-undecaprenol N-acetylglucosamine transferase: murG (H4W23_10530).
Undecaprenyl-diphospho-N-acetylmuramoyl-(N-acetylglucosamine)-L-alanyl-gamma-D-glutamyl-L-lysyl-D-alanyl-D-alanine => Undecaprenyl-diphospho-N-acetylmuramoyl-(N-acetylglucosamine)-L-alanyl-D-isoglutaminyl-L-lysyl-D-alanyl-D-alanine. ATP + Undecaprenyl-diphospho-N-acetylmuramoyl-(N-acetylglucosamine)-L-alanyl-gamma-D-glutamyl-L-lysyl-D-alanyl-D-alanine + Ammonia <=> ADP + Orthophosphate + Undecaprenyl-diphospho-N-acetylmuramoyl-(N-acetylglucosamine)-L-alanyl-D-isoglutaminyl-L-lysyl-D-alanyl-D-alanine (R05030, EC 6.3.5.13). Catalysed by lipid II isoglutaminyl synthase (glutamine-hydrolysing): H4W23_05995; lipid II isoglutaminyl synthase (glutamine-hydrolysing): H4W23_05990.
UDP-N-acetylmuramoyl-L-alanyl-D-glutamate => UDP-N-acetylmuramoyl-L-alanyl-gamma-D-glutamyl-meso-2,6-diaminopimelate. ATP + UDP-N-acetylmuramoyl-L-alanyl-D-glutamate + meso-2,6-Diaminoheptanedioate <=> ADP + Orthophosphate + UDP-N-acetylmuramoyl-L-alanyl-gamma-D-glutamyl-meso-2,6-diaminopimelate (R02788, EC 6.3.2.13). Catalysed by UDP-N-acetylmuramoyl-L-alanyl-D-glutamate--2,6-diaminopimelate ligase: H4W23_10555.
UDP-N-acetylmuramoyl-L-alanyl-gamma-D-glutamyl-meso-2,6-diaminopimelate + D-Alanyl-D-alanine => UDP-N-acetylmuramoyl-L-alanyl-D-glutamyl-6-carboxy-L-lysyl-D-alanyl-D-alanine. ATP + UDP-N-acetylmuramoyl-L-alanyl-gamma-D-glutamyl-meso-2,6-diaminopimelate + D-Alanyl-D-alanine <=> ADP + Orthophosphate + UDP-N-acetylmuramoyl-L-alanyl-D-glutamyl-6-carboxy-L-lysyl-D-alanyl-D-alanine (R04617, EC 6.3.2.10). Catalysed by UDP-N-acetylmuramoyl-tripeptide--D-alanyl-D-alanine ligase: murF.
UDP-N-acetylmuramoyl-L-alanyl-D-glutamyl-6-carboxy-L-lysyl-D-alanyl-D-alanine + di-trans,poly-cis-Undecaprenyl phosphate => Undecaprenyl-diphospho-N-acetylmuramoyl-L-alanyl-D-glutamyl-meso-2,6-diaminopimeloyl-D-alanyl-D-alanine. UDP-N-acetylmuramoyl-L-alanyl-D-glutamyl-6-carboxy-L-lysyl-D-alanyl-D-alanine + di-trans,poly-cis-Undecaprenyl phosphate <=> UMP + Undecaprenyl-diphospho-N-acetylmuramoyl-L-alanyl-D-glutamyl-meso-2,6-diaminopimeloyl-D-alanyl-D-alanine (R05630, EC 2.7.8.13). Catalysed by phospho-N-acetylmuramoyl-pentapeptide-transferase: H4W23_10545.
Undecaprenyl-diphospho-N-acetylmuramoyl-L-alanyl-D-glutamyl-meso-2,6-diaminopimeloyl-D-alanyl-D-alanine => Undecaprenyl-diphospho-N-acetylmuramoyl-(N-acetylglucosamine)-L-alanyl-D-glutamyl-meso-2,6-diaminopimeloyl-D-alanyl-D-alanine. Undecaprenyl-diphospho-N-acetylmuramoyl-L-alanyl-D-glutamyl-meso-2,6-diaminopimeloyl-D-alanyl-D-alanine + UDP-N-acetyl-alpha-D-glucosamine <=> Undecaprenyl-diphospho-N-acetylmuramoyl-(N-acetylglucosamine)-L-alanyl-D-glutamyl-meso-2,6-diaminopimeloyl-D-alanyl-D-alanine + UDP (R05032, EC 2.4.1.227). Catalysed by UDP-N-acetylglucosamine--N-acetylmuramyl-(pentapeptide) pyrophosphoryl-undecaprenol N-acetylglucosamine transferase: murG.
UDP-N-acetyl-3-(1-carboxyvinyl)-D-glucosamine => UDP-N-acetylmuramate. UDP-N-acetylmuramate + NADP+ <=> UDP-N-acetyl-3-(1-carboxyvinyl)-D-glucosamine + NADPH + H+ (R03192, EC 1.3.1.98). Catalysed by UDP-N-acetylmuramate dehydrogenase: H4W23_23960.
D-Alanine <=> D-Alanyl-D-alanine. ATP + 2 D-Alanine <=> ADP + Orthophosphate + D-Alanyl-D-alanine (R01150, EC 6.3.2.4). Catalysed by D-alanine-D-alanine ligase: H4W23_28485.
trans,trans-Farnesyl diphosphate => di-trans,poly-cis-Undecaprenyl diphosphate. trans,trans-Farnesyl diphosphate + 8 Isopentenyl diphosphate <=> di-trans,poly-cis-Undecaprenyl diphosphate + 8 Diphosphate (R06447, EC 2.5.1.31). Catalysed by undecaprenyl diphosphate synthase: H4W23_13580.
di-trans,poly-cis-Undecaprenyl diphosphate => di-trans,poly-cis-Undecaprenyl phosphate. di-trans,poly-cis-Undecaprenyl diphosphate + H2O <=> di-trans,poly-cis-Undecaprenyl phosphate + Orthophosphate (R05627, EC 3.6.1.27). Catalysed by undecaprenyl-diphosphatase: H4W23_06380; undecaprenyl-diphosphatase: H4W23_21630.

## Other genes on the map
H4W23_26055: penicillin-binding protein [K05366; EC 2.4.99.28, 3.4.16.4]
mrdA (H4W23_14075): penicillin-binding protein 2 [K05515; EC 3.4.16.4]
H4W23_10560: penicillin-binding protein 2 [K03587; EC 3.4.16.4]
H4W23_09520: penicillin-binding protein 2 [K05364]
H4W23_20190: penicillin-binding protein 2 [K05364]
H4W23_27275: penicillin-binding protein 2 [K05364]
H4W23_39965: D-alanyl-D-alanine carboxypeptidase [K07258; EC 3.4.16.4]
H4W23_04565: D-alanyl-D-alanine carboxypeptidase [K07258; EC 3.4.16.4]
H4W23_17325: D-alanyl-D-alanine carboxypeptidase [K07258; EC 3.4.16.4]
H4W23_24920: D-alanyl-D-alanine carboxypeptidase [K07258; EC 3.4.16.4]
dacB (H4W23_18325): D-alanyl-D-alanine carboxypeptidase/D-alanyl-D-alanine-endopeptidase [K07259; EC 3.4.16.4, 3.4.21.-]
